A KEGG organism pathway
Organism: Kibdelosporangium phytohabitans (Prokaryotes > Bacteria > Actinomycetota > Kibdelosporangium)
Projected from a reference pathway through KEGG orthologs, so not all of it need apply to this organism.

Genes:
- AOZ06_08995: heat-shock protein Hsp90 [K04079]
- AOZ06_40460: heat-shock protein Hsp90 [K04079]
- AOZ06_08105: tRNA-Met [K14230]
- AOZ06_08115: tRNA-Met [K14230]
- AOZ06_12235: tRNA-Met [K14230]
- AOZ06_50085: tRNA-Met [K14230]
- AOZ06_13235: hypothetical protein [K04043]
- AOZ06_23965: hypothetical protein [K04043]
- AOZ06_28325: hypothetical protein [K04043]
- dnaK (AOZ06_52135): molecular chaperone DnaK [K04043]
- groEL (AOZ06_02735): molecular chaperone GroEL [K04077; EC 5.6.1.7]
- groEL (AOZ06_35830): molecular chaperone GroEL [K04077; EC 5.6.1.7]
- groEL (AOZ06_49315): molecular chaperone GroEL [K04077; EC 5.6.1.7]

Name of this pathway: Integrated stress response (ISR) signaling pathway - Kibdelosporangium phytohabitans
KEGG pathway kphy04156
Class: Cellular Processes > Cell growth and death
